Organism: Lotus japonicus
Source: MapMan bin assignment (PLAZA 5.0)

Genes assigned to this bin (1):
- Lj3g0017176

MapMan bin: RNA processing > organelle machinery > ribonuclease activities > exoribonuclease (RNase R)
Identifier: 16.11.1.2
Parent bin: RNA processing > organelle machinery > ribonuclease activities
